Oxidative Phosphorylation in Desulfotomaculum intricatum NBRC 109411
Subsystem of EMBL GEMs Desulfotomaculum intricatum NBRC 109411, a genome-scale metabolic model of Desulfotomaculum intricatum NBRC 109411. It holds 4 reactions and 6 genes.
The model file names no subsystems; reactions are grouped by the subsystem or pathway that their identifiers have in BiGG, VMH, KEGG or MetaCyc, so a group may be only a fragment of its pathway.

- Formate [cytosol] + 3 H+ [cytosol] + Ubiquinone-8 [cytosol] => CO2 [cytosol] + Ubiquinol-8 [cytosol] + 2 H+ [extracellular space]. Formate dehydrogenase (quinone-8: 2 protons) (EC 1.2.2.1), encoded by WP_066639954.1.
- 5 H+ + 3 Nicotinamide adenine dinucleotide - reduced + Nitrite => 2 H2O + 3 Nicotinamide adenine dinucleotide + Ammonium in the cytosol. Nitrite Reductase (NADH) (EC 1.7.1.4), encoded by WP_066633903.1.
- H2O + Pyruvate + Ubiquinone-8 => Acetate + CO2 + Ubiquinol-8 in the cytosol. Pyruvate oxidase, encoded by WP_082788883.1.
- H+ + Nicotinamide adenine dinucleotide phosphate - reduced + Oxidized thioredoxin => Nicotinamide adenine dinucleotide phosphate + Reduced thioredoxin in the cytosol. Thioredoxin reductase (NADPH) (EC 1.8.1.9), encoded by WP_066639448.1 or WP_066639881.1 or WP_066640130.1.